Autophagy - animal - Amphiura filiformis
KEGG pathway afil04140
Organism: Amphiura filiformis (Eukaryotes > Animals > other Deuterostomes > Echinoderms)
Derived from the reference map by orthology, which does not show that the pathway is active here.
Only part of this genome's gene assignments is listed here.
Class: Cellular Processes > Transport and catabolism

Autophagy (or macroautophagy) is a cellular catabolic pathway involving in protein degradation, organelle turnover, and non-selective breakdown of cytoplasmic components, which is evolutionarily conserved among eukaryotes and exquisitely regulated. This progress initiates with production of the autophagosome, a double-membrane intracellular structure of reticular origin that engulfs cytoplasmic contents and ultimately fuses with lysosomes for cargo degradation. Autophagy is regulated in response to extra- or intracellular stress and signals such as starvation, growth factor deprivation and ER stress. Constitutive level of autophagy plays an important role in cellular homeostasis and maintains quality control of essential cellular components.

Interactions and regulation (reference wiring, genes placed by orthology):
  140164572 [INS] activates 140149668 [IRS2].
  140164572 [INS] indirectly activates 140136845 [KRAS]/140151301 [MRAS]/140138903 [RRAS2].
  140149668 [IRS2] activates 140161246 [PIK3CA_B_D]/140144277 [PIK3R1_2_3].
  140161246 [PIK3CA_B_D]/140144277 [PIK3R1_2_3] activates Phosphatidylinositol-3,4,5-trisphosphate by phosphorylation.
  Phosphatidylinositol-3,4,5-trisphosphate activates 140150053 [PDPK1].
  140150053 [PDPK1] activates 140153606 [AKT] by phosphorylation.
  140153606 [AKT] inhibits 140156867 [TSC2] by phosphorylation.
  140156867 [TSC2] inhibits 140151078 [RHEB].
  140151078 [RHEB] activates the complex of 140157690 [RAPTOR] + 140165865 [DEPTOR] + 140167875 [MTOR] + 140148564 [MLST8].
  The complex of 140157690 [RAPTOR] + 140165865 [DEPTOR] + 140167875 [MTOR] + 140148564 [MLST8] activates 140142486 [IGBP1] and 140164730 [RPS6KB].
  The complex of 140157690 [RAPTOR] + 140165865 [DEPTOR] + 140167875 [MTOR] + 140148564 [MLST8] inhibits 140154746 [ULK2] and 140155833 [ATG13] by phosphorylation.
  140164730 [RPS6KB] indirectly inhibits 140149668 [IRS2].
  140142486 [IGBP1] activates 140171471 [PPP2C].
  140171471 [PPP2C] inhibits 140154746 [ULK2] by dephosphorylation.
  140154746 [ULK2] activates 140151993 [ATG2], 140148728 [RB1CC1], 140155833 [ATG13] and 140167980 [BECN] by phosphorylation.
  140154746 [ULK2] activates 140149156 [ATG14L].
  140154746 [ULK2] binds 140166579 [ATG101].
  140155833 [ATG13] activates 140151203 [ATG9], 140149156 [ATG14L] and 140135524 [VMP1].
  140155833 [ATG13] binds 140148728 [RB1CC1] and 140166579 [ATG101].
  140148728 [RB1CC1] activates 140155636 [ATG16L1].
  140135524 [VMP1] activates 140167980 [BECN].
  140167980 [BECN] activates 140166143 [NRBF2] and 140159282 [PIK3C3].
  140166143 [NRBF2] activates 140159282 [PIK3C3].
  140159282 [PIK3C3] activates 1-Phosphatidyl-D-myo-inositol by phosphorylation.
  140149156 [ATG14L] activates 140166143 [NRBF2].
  140149156 [ATG14L] binds 140167980 [BECN].
  140151993 [ATG2] binds 140150653 [WIPI1_2].
  140150653 [WIPI1_2] activates 140155636 [ATG16L1].
  140136845 [KRAS]/140151301 [MRAS]/140138903 [RRAS2] indirectly activates 140150053 [PDPK1].
  140171608 [MAP2K1] activates 140164976 [ERK] by phosphorylation.
  140164976 [ERK] activates 140156867 [TSC2] by phosphorylation.
  140165865 [DEPTOR] inhibits 140167875 [MTOR].
  The complex of 140153207 [C9ORF72] + 140171874 [WDR41] activates 140157397 [RAB39B].
  140157397 [RAB39B] binds GDP.
  140157397 [RAB39B] binds GTP.
  140157397 [RAB39B] activates 140160567 [SQSTM1].
  140153493 [RAB1A] activates 140153207 [C9ORF72].
  140153207 [C9ORF72] binds 140154746 [ULK2], 140155833 [ATG13] and 140148728 [RB1CC1].
  140149264 [PRKCD] activates 140171179 [JNK].
  140171179 [JNK] inhibits 140158746 [BCL2L1]/140165809 [BCL2L1] by phosphorylation.
  140158746 [BCL2L1]/140165809 [BCL2L1] inhibits 140167980 [BECN].
  The complex of 140155389 [RRAGA_B] + 140158612 [RRAGC_D] activates the complex of 140157690 [RAPTOR] + 140165865 [DEPTOR] + 140167875 [MTOR] + 140148564 [MLST8].
  140148564 [MLST8] binds 140167875 [MTOR].
  140145845 [STK11] activates 140145830 [PRKAA] by phosphorylation.
  140145830 [PRKAA] activates 140156867 [TSC2] by phosphorylation.
  140145830 [PRKAA] inhibits 140157690 [RAPTOR] by phosphorylation.
  140157690 [RAPTOR] binds 140167875 [MTOR].
  140155143 [CAMKK2] activates 140145830 [PRKAA] by phosphorylation.
  140141312 [MAP3K7] activates 140145830 [PRKAA] by phosphorylation.
  140146187 [PKA] inhibits 140145830 [PRKAA], 140154746 [ULK2], 140155833 [ATG13] and 140153428 [MAP1LC] by phosphorylation.
  140171196 [ITPR1] inhibits 140167980 [BECN].
  140155309 [TRAF6] activates 140154746 [ULK2] by ubiquitination.
  140136061 [TP53INP2] activates 140135524 [VMP1] and 140153428 [MAP1LC].
  140153309 [STX17] activates 140149156 [ATG14L].
  140161124 [SUPT20H] activates 140151203 [ATG9].
  140137844 [SH3GLB1] activates 140155633 [UVRAG] and 140151203 [ATG9].
  140155633 [UVRAG] indirectly inhibits 140149156 [ATG14L].
  140155633 [UVRAG] activates 140169565 [RUBCN] and 140167980 [BECN].
  140169565 [RUBCN] indirectly inhibits 140159282 [PIK3C3].
  140148542 [ERN1] indirectly activates 140171179 [JNK].
  140162857 [EIF2AK3] activates 140165862 [EIF2S1] by phosphorylation.
  140152960 [EIF2AK4] activates 140165862 [EIF2S1] by phosphorylation.
  140156739 [PIK3R4] activates 140159282 [PIK3C3].
  140164548 [MTMR3_4] inhibits 1-Phosphatidyl-1D-myo-inositol 3-phosphate by dephosphorylation.
  1-Phosphatidyl-1D-myo-inositol 3-phosphate activates 140150653 [WIPI1_2] and 140145811 [ZFYVE1].
  140148935 [MTMR14] inhibits 1-Phosphatidyl-1D-myo-inositol 3-phosphate by dephosphorylation.
  140148689 [ATG7] activates 140151365 [ATG12] and 140153428 [MAP1LC].
  140151365 [ATG12] binds 140157019 [ATG5].
  140146985 [ATG10L] activates 140151365 [ATG12].
  140155636 [ATG16L1] binds the complex of 140157019 [ATG5] + 140151365 [ATG12].
  140160660 [RAB33B] activates 140155636 [ATG16L1].
  The complex of 140151365 [ATG12] + 140157019 [ATG5] + 140155636 [ATG16L1] activates 140155991 [ATG3].
  The complex of 140151365 [ATG12] + 140157019 [ATG5] + 140155636 [ATG16L1] indirectly activates 140153428 [MAP1LC].
  140155991 [ATG3] activates 140153428 [MAP1LC].
  140155334 [ATG4] activates 140153428 [MAP1LC].
  Phosphatidylethanolamine binds 140153428 [MAP1LC].
  140153428 [MAP1LC] binds 140160567 [SQSTM1]/140151899 [TAX1BP1]/140170718 [WDFY3].
  140160567 [SQSTM1]/140151899 [TAX1BP1]/140170718 [WDFY3] binds 140169772 [RP-L40e] group (140169772 [RP-L40e], 140153658 [RP-S27Ae], 140146505 [UBB_C], 140151222 [UBB_C], 140158756 [UBB_C]).
  140153309 [STX17] binds 140164279 [SNAP29].
  140164279 [SNAP29] binds 140171137 [VAMP8].
  140148400 [YKT6] binds 140164279 [SNAP29].
  140153428 [MAP1LC] binds 140146073 [EPG5], 140162493 [VPS11] group (140162493 [VPS11], 140141754 [VPS16], 140155964 [VPS18], 140150738 [VPS33A], 140151428 [VPS41]), 140152690 [BIRC6] and 140155280 [GORASP].
  140146073 [EPG5] binds 140148071 [RAB7A].
  140155280 [GORASP] binds 140170173 [LAMP1_2].
  140162493 [VPS11] group binds 140148071 [RAB7A].

Genes:
  140159282: phosphatidylinositol 3-kinase [K00914; EC 2.7.1.137]
  140161246: phosphatidylinositol 4,5-bisphosphate 3-kinase catalytic subunit beta isoform-like isoform X1 [K00922; EC 2.7.1.153]
  140143350: cathepsin B-like [K01363; EC 3.4.22.1]
  140162192: cathepsin B-like [K01363; EC 3.4.22.1]
  140155084: cathepsin D-like [K01379; EC 3.4.23.5]
  140144277: phosphoinositide-3-kinase regulatory subunit alpha/beta/delta [K02649]
  140169772: ubiquitin-large subunit ribosomal protein L40e [K02927]
  140153658: ubiquitin-small subunit ribosomal protein S27Ae [K02977]
  140155309: TNF receptor-associated factor 6-B-like isoform X1 [K03175; EC 2.3.2.27]
  140165862: translation initiation factor 2 subunit 1 [K03237]
  140146187: protein kinase A [K04345; EC 2.7.11.11]
  140171608: mitogen-activated protein kinase kinase 1 [K04368; EC 2.7.12.2]
  140164976: mitogen-activated protein kinase 1/3 [K04371; EC 2.7.11.24]
  140171471: serine/threonine-protein phosphatase 2A catalytic subunit [K04382; EC 3.1.3.16]
  140141312: mitogen-activated protein kinase kinase kinase 7 [K04427; EC 2.7.11.25]
  140171179: mitogen-activated protein kinase 8/9/10 (c-Jun N-terminal kinase) [K04440; EC 2.7.11.24]
  140153606: RAC serine/threonine-protein kinase [K04456; EC 2.7.11.1]
  140164572: uncharacterized protein [K04526]
  140158746: apoptosis regulator BAX-like [K04570]
  140165809: LOW QUALITY PROTEIN: bcl-2-like protein 1 [K04570]
  140164730: ribosomal protein S6 kinase beta [K04688; EC 2.7.11.1]
  140171196: inositol 1,4,5-triphosphate receptor type 1 [K04958]
  140149264: protein kinase C delta type-like isoform X1 [K06068; EC 2.7.11.13]
  140150053: 3-phosphoinositide dependent protein kinase-1 [K06276; EC 2.7.11.1]
  140170173: lysosomal-associated membrane protein 1/2 [K06528]
  140149668: insulin receptor substrate 2 [K07187]
  140145830: 5'-AMP-activated protein kinase, catalytic alpha subunit [K07198; EC 2.7.11.31]
  140167875: serine/threonine-protein kinase mTOR [K07203; EC 2.7.11.1]
  140157690: regulatory associated protein of mTOR [K07204]
  140156867: tuberous sclerosis 2 [K07207]
  140151078: Ras homolog enriched in brain [K07208]
  140145845: serine/threonine-protein kinase 11 [K07298; EC 2.7.11.1]
  140155143: calcium/calmodulin-dependent protein kinase kinase 2 [K07359; EC 2.7.11.17]
  140136845: GTPase KRas [K07827]
  140138903: Ras-related protein R-Ras2 [K07830]
  140151301: Ras-related protein M-Ras [K07831]
  140153493: Ras-related protein Rab-1A [K07874]
  140148071: ras-related protein Rab-7a [K07897; EC 3.6.5.2]
  140160660: Ras-related protein Rab-33B [K07920]
  140157397: Ras-related protein Rab-39B [K07925]
  140148564: target of rapamycin complex subunit LST8 [K08266]
  140145361: hypoxia-inducible factor 1 alpha [K08268]
  140154746: serine/threonine-protein kinase ULK2 [K08269; EC 2.7.11.1]
  140155833: autophagy-related protein 13 [K08331]
  140156739: phosphoinositide-3-kinase, regulatory subunit 4 [K08333; EC 2.7.11.1]
  140167980: beclin [K08334]
  140151365: ubiquitin-like protein ATG12 [K08336]
  140148689: ubiquitin-like modifier-activating enzyme ATG7 [K08337]
  140157019: autophagy-related protein 5 [K08339]
  140155334: cysteine protease ATG4 [K08342; EC 3.4.22.-]
  140155991: ubiquitin-like-conjugating enzyme ATG3 [K08343]
  140153309: syntaxin 17 [K08491]
  140164279: synaptosomal-associated protein 29 [K08509]
  140171137: vesicle-associated membrane protein 8 [K08512]
  140148400: synaptobrevin homolog YKT6 [K08516]
  140146505: uncharacterized protein [K08770]
  140151222: polyubiquitin-like [K08770]
  140158756: LOW QUALITY PROTEIN: polyubiquitin-C-like [K08770]
  140148542: serine/threonine-protein kinase/endoribonuclease IRE1 [K08852; EC 2.7.11.1, 3.1.26.-]
  140162857: eukaryotic translation initiation factor 2-alpha kinase 3 [K08860; EC 2.7.11.1]
  140153428: microtubule-associated protein 1 light chain 3 gamma-like [K10435]
  140152690: baculoviral IAP repeat-containing protein 6 (apollon) [K10586; EC 2.3.2.23]
  140137844: endophilin-B1 [K11248]
  140160567: sequestosome 1 [K14381]
  140155389: Ras-related GTP-binding protein A/B [K16185]
  140158612: Ras-related GTP-binding protein C/D [K16186]
  140152960: eukaryotic translation initiation factor 2-alpha kinase 4 [K16196; EC 2.7.11.1]
  140148728: RB1-inducible coiled-coil protein 1 [K17589]
  140145811: zinc finger FYVE domain-containing protein 1 [K17603]
  140142486: immunoglobulin-binding protein 1 [K17606]
  140146985: ubiquitin-like-conjugating enzyme ATG10 [K17888]
  140149156: beclin 1-associated autophagy-related key regulator [K17889]
  140155636: autophagy-related protein 16-1 [K17890]
  140151993: autophagy-related protein 2 [K17906]
  140151203: autophagy-related protein 9 [K17907]
  140150653: autophagy-related protein 18 [K17908]
  140164548: myotubularin-related protein 3/4 [K18082; EC 3.1.3.48, 3.1.3.64, 3.1.3.95]
  140148935: myotubularin-related protein 14 [K18086; EC 3.1.3.64, 3.1.3.95]
  140169565: run domain Beclin-1 interacting and cysteine-rich containing protein [K19330]
  140166579: autophagy-related protein 101 [K19730]
  140162493: vacuolar protein sorting-associated protein 11 [K20179]
  140141754: vacuolar protein sorting-associated protein 16 [K20180]
  140155964: vacuolar protein sorting-associated protein 18 [K20181]
  140150738: vacuolar protein sorting-associated protein 33A [K20182]
  140151428: vacuolar protein sorting-associated protein 41 [K20184]
  140165865: DEP domain-containing mTOR-interacting protein [K20402]
  140161124: transcription factor SPT20 homolog [K21245]
  140166143: nuclear receptor-binding factor 2 [K21246]
  140136061: tumor protein p53-inducible nuclear protein 2 [K21247]
  140135524: vacuole membrane protein 1 [K21248]
  140155633: UV radiation resistance-associated gene protein [K21249]
  140151899: Tax1-binding protein 1 [K21347]
  140170718: WD repeat and FYVE domain-containing protein 3 [K22262]
  140153207: guanine nucleotide exchange factor C9orf72-like [K23609]
  140171874: WD repeat-containing protein 41 [K23610]
  140146073: ectopic P granules protein 5 [K23883]
  140155280: Golgi reassembly-stacking protein [K26797]
